MapMan bin: Cellular respiration > glycolysis > cytosolic glycolysis > phosphofructokinase activities > pyrophosphate-dependent phosphofructokinase
Species: Lactuca sativa
Database: MapMan bin assignment (PLAZA 5.0)
Identifier: 2.1.1.1.2
Parent bin: Cellular respiration > glycolysis > cytosolic glycolysis > phosphofructokinase activities

Genes assigned to this bin (6):
- Lsat_1_v5_gn_0_27020
- Lsat_1_v5_gn_2_3161
- Lsat_1_v5_gn_4_61761
- Lsat_1_v5_gn_8_26721
- Lsat_1_v5_gn_9_106661
- Lsat_1_v5_gn_9_48180
